Phospholipid metabolism in Legionella massiliensis

Class: Lipid metabolism. Proteins placed by automatic annotation (unreviewed entries).

Member: acyl phosphate:glycerol-3-phosphate acyltransferase (EC 2.3.1.275). Genes: plsY (BN59_01001, A0A078KUL2)
  an acyl phosphate + sn-glycerol 3-phosphate = a 1-acyl-sn-glycero-3-phosphate + phosphate [RHEA:34075]
Member: phosphate acyltransferase (EC 2.3.1.274). Genes: plsX (BN59_03583, A0A078KXV7)
  a fatty acyl-[ACP] + phosphate = an acyl phosphate + holo-[ACP] [RHEA:42292]
